# A0A8I5ZPI7
Organism: Rattus norvegicus (translated from human by orthology)
Identifier: A0A8I5ZPI7

Regulation collected from pathway and interaction resources:
A6HQV2 activates A0A8I5ZPI7 [ACSN, SPIKE; PMID 11001584, 11274345, 16054035, 16396903, 16406505, 16880536, 17000779, 17439715, 18813803, 19190345, 19219074, 20107231, 8545107, 21059263]
Gsk3b inhibits A0A8I5ZPI7 [ACSN, Kinexus, PhosphoSite, RLIMS-P, SIGNOR, Wang, iPTMnet; PMID 10385618, 10486203, 11124803, 11152665, 12459251, 12615961, 12969793, 14536078, 16039586, 16732330, 18167338, 19757160, 20537194, 17486076]
A0A0G2K2H2 inhibits A0A8I5ZPI7 [HINT, HPRD, HuRI, IntAct, Lit-BM-17, SPIKE, Wang; PMID 16765349, 30217970, 33961781, 8756624, 16189514, 25241761, 25416956, 27107012, 31515488, 32296183, 15169570, 23443559, 26186194]
A0A8I6A6S0 acts on A0A8I5ZPI7 [Cui2007, DIP, HINT, HPRD, HuRI, IntAct, NetPath, PhosphoPoint, SPIKE, Wang; PMID 9325318, 11291051, 11896535, 25910212, 30217970, 33961781, 9447971, 27107012, 31515488, 32296183, 10477583, 16189514]
Ep300 activates A0A8I5ZPI7 [ACSN, Wang; PMID 15576399, 16039586, 17143292, 17306568, 17666529, 19619488, 19623618, 21151179, 21285352, 22290435, 22761862, 23343194]
Jun (Transcription factor Jun) activates A0A8I5ZPI7 [ACSN, Wang; PMID 11274345, 16054035, 16396903, 16406505, 16880536, 17000779, 17439715, 18813803, 19190345, 19219074, 20107231, 8545107]
Myc (Myc proto-oncogene protein) activates A0A8I5ZPI7 [ACSN, SPIKE, Wang; PMID 12584560, 15121849, 15814658, 16908182, 17558397, 17873522, 2006410, 20551172, 21406394, 8425218, 11602341]
Ctnnb1 inhibits (majority of sources) or activates A0A8I5ZPI7 [ACSN, Wang; PMID 16039586, 17143292, 17666529, 18974774, 19619488, 19623618, 21285352, 22290435, 22761862, 23343194]
Lef1 inhibits (majority of sources) or activates A0A8I5ZPI7 [ACSN, Wang; PMID 16039586, 17143292, 17666529, 18974774, 19619488, 19623618, 21285352, 22290435, 22761862, 23343194]
Max (Protein max) activates A0A8I5ZPI7 [ACSN, Wang; PMID 12584560, 15121849, 15814658, 16908182, 17558397, 17873522, 2006410, 20551172, 21406394, 8425218]
Tcf7 inhibits (majority of sources) or activates A0A8I5ZPI7 [ACSN, Wang; PMID 16039586, 17143292, 17666529, 18974774, 19619488, 19623618, 21285352, 22290435, 22761862, 23343194]
Tcf7l1 inhibits (majority of sources) or activates A0A8I5ZPI7 [ACSN, Wang; PMID 16039586, 17143292, 17666529, 18974774, 19619488, 19623618, 21285352, 22290435, 22761862, 23343194]
Tcf7l2 inhibits (majority of sources) or activates A0A8I5ZPI7 [ACSN, Wang; PMID 16039586, 17143292, 17666529, 18974774, 19619488, 19623618, 21285352, 22290435, 22761862, 23343194]
Cdk5 (Cyclin-dependent kinase 5) acts on A0A8I5ZPI7 [BioGRID, HINT, HPRD, HuRI, IntAct, PhosphoPoint, SPIKE; PMID 9422379, 26871637, 32707033, 33961781, 25416956, 27107012, 32296183, 16189514]
A6K295 acts on A0A8I5ZPI7 [HINT, NetPath, PhosphoPoint, SPIKE, Wang; PMID 30217970, 33961781, 9447971, 10477583, 16713569]
Cdkn1b inhibits A0A8I5ZPI7 [HINT, HPRD, IntAct, SPIKE, Wang; PMID 25910212, 33961781, 16189514]
A6JJR8 inhibits A0A8I5ZPI7 [Kinexus, PhosphoSite, SPIKE, iPTMnet; PMID 17486076, 27843138]
Cdkn2b (Cyclin-dependent kinase 4 inhibitor B) inhibits A0A8I5ZPI7 [HINT, Wang; PMID 11900540, 15065884]
A6I3M9 inhibits A0A8I5ZPI7 [SIGNOR; PMID 22323446]
A6JHH9 acts on A0A8I5ZPI7 [SPIKE; PMID 16407851]
Foxm1 acts on A0A8I5ZPI7 [SPIKE; PMID 16955137]
Signalling regulators without a cited paper, each activates A0A8I5ZPI7: A0A8I6G409, A6HJ62, Bcl6, Crebbp, Egf, Elk1, F7EYG9, F7FAC1, Kat2a, Kat5, Mapk1, Nmi, Pitx2, Sp1, Spi1, Stat5b, Supt3h, Supt7l, Taf10, Taf12, Taf9, Tfdp1 [Wang]
Signalling regulators without a cited paper, each inhibits A0A8I5ZPI7: A6JYZ6, Cdkn1c, Cdkn2d, Pcna [Wang]
Myc (Myc proto-oncogene protein) induces transcription of A0A8I5ZPI7 [DoRothEA-A, ExTRI, KEGG, RegNetwork, SIGNOR, TFactS, TRED, TRRUST, DoRothEA confidence A; PMID 10508165, 10956386, 11060032, 11264343, 11511535, 14519204, 14660677, 15988028, 20857481, 21790895, 7526316, 9339900]
A6HJ62 activates (majority of sources) or inhibits A0A8I5ZPI7 [ExTRI, HOCOMOCO, KEGG, RegNetwork, TFactS, TRED, TRRUST, DoRothEA confidence A; PMID 11160217, 12586844, 14660677, 15509806, 22723377]
Bcl6 represses transcription of A0A8I5ZPI7 [ExTRI, GEREDB, HOCOMOCO, JASPAR, NTNU.Curated, ReMap, TRRUST, DoRothEA confidence A; PMID 15509806, 17392284, 18648506, 19337254, 22723377]
Maf induces transcription of A0A8I5ZPI7 [ExTRI, Pavlidis2021, TRRUST, DoRothEA confidence D; PMID 14998494, 15755896, 17875808, 21163924]
D4A0S1 represses transcription of A0A8I5ZPI7 [ExTRI, GEREDB, SIGNOR, TRRUST, DoRothEA confidence D; PMID 19917504, 21862621, 22847492]
Sp1 (Transcription factor Sp1) induces transcription of A0A8I5ZPI7 [ExTRI, RegNetwork, TRED, TRRUST, DoRothEA confidence A; PMID 11160217, 19753117, 9339900]
A6K6Z2 represses transcription of A0A8I5ZPI7 [ExTRI, KEGG, NTNU.Curated, TFactS, TRRUST, DoRothEA confidence A; PMID 12391153, 15509806]
Creb1 (Cyclic AMP-responsive element-binding protein 1) represses transcription of A0A8I5ZPI7 [ExTRI, NTNU.Curated; PMID 16301994, 17043650]
Foxo1 (Forkhead box protein O1) represses transcription of A0A8I5ZPI7 [ExTRI, KEGG, NTNU.Curated, TFactS, DoRothEA confidence A; PMID 12391153, 15613482]
Gata4 (Transcription factor GATA-4) induces transcription of A0A8I5ZPI7 [ExTRI, NTNU.Curated, TRRUST, DoRothEA confidence D; PMID 18591257, 24416423]
Rela induces transcription of A0A8I5ZPI7 [TRRUST, DoRothEA confidence D; PMID 18504428, 21790895]
Smad3 (SMAD family member 3) induces transcription of A0A8I5ZPI7 [ARACNe-GTEx, ExTRI, NTNU.Curated, TRRUST, DoRothEA confidence A; PMID 16055503, 24416423]
Stat5b induces transcription of A0A8I5ZPI7 [ExTRI, TFactS; PMID 11160217, 12586844]
A0A8I5ZW83 induces transcription of A0A8I5ZPI7 [ExTRI, NTNU.Curated; PMID 17878366]
A0A8I6AMA1 induces transcription of A0A8I5ZPI7 [ExTRI, NTNU.Curated; PMID 19208763]
A6HQV2 induces transcription of A0A8I5ZPI7 [KEGG, TFactS, DoRothEA confidence A; PMID 11719506]
A6ILF7 induces transcription of A0A8I5ZPI7 [NTNU.Curated; PMID 22378194]
A6JL80 induces transcription of A0A8I5ZPI7 [GOA; PMID 21555518]
A6JX14 induces transcription of A0A8I5ZPI7 [ExTRI, NTNU.Curated; PMID 20857481]
Abl1 induces transcription of A0A8I5ZPI7 [TRRUST; PMID 15509806]
Ascl1 (Achaete-scute homolog 1) induces transcription of A0A8I5ZPI7 [ExTRI, NTNU.Curated; PMID 19208763]
Egr1 induces transcription of A0A8I5ZPI7 [TRRUST, DoRothEA confidence D; PMID 20590664]
Elf5 represses transcription of A0A8I5ZPI7 [ExTRI, NTNU.Curated; PMID 20831799]
Etv4 induces transcription of A0A8I5ZPI7 [ExTRI, NTNU.Curated, TRRUST, DoRothEA confidence D; PMID 9339900]
Foxp3 regulates transcription of A0A8I5ZPI7 [HTRIdb; PMID 20554955]
Hdac1 (Histone deacetylase 1) represses transcription of A0A8I5ZPI7 [TRRUST; PMID 11511535]
Irf9 represses transcription of A0A8I5ZPI7 [ExTRI, TRRUST, DoRothEA confidence D; PMID 15362048]
Jun (Transcription factor Jun) induces transcription of A0A8I5ZPI7 [ExTRI, KEGG, RegNetwork, TRED, DoRothEA confidence A; PMID 20498046]
Mafb (Transcription factor MafB) induces transcription of A0A8I5ZPI7 [TRRUST, DoRothEA confidence D; PMID 15755896]
Nfkb1 induces transcription of A0A8I5ZPI7 [ReMap, RegNetwork, TRED, TRRUST, DoRothEA confidence A; PMID 21790895]
Nfkb2 induces transcription of A0A8I5ZPI7 [ARACNe-GTEx, ReMap, TRRUST, DoRothEA confidence A; PMID 18504428]
Nfya induces transcription of A0A8I5ZPI7 [TRRUST, DoRothEA confidence D; PMID 9339900]
Nfyb induces transcription of A0A8I5ZPI7 [TRRUST, DoRothEA confidence D; PMID 9339900]
Nfyc (Nuclear transcription factor Y subunit gamma) induces transcription of A0A8I5ZPI7 [TRRUST, DoRothEA confidence D; PMID 9339900]
Runx1 induces transcription of A0A8I5ZPI7 [TRRUST, DoRothEA confidence D; PMID 19379567]
Tcf3 induces transcription of A0A8I5ZPI7 [ExTRI, NTNU.Curated, ReMap, DoRothEA confidence D; PMID 11509675]
Usf2 induces transcription of A0A8I5ZPI7 [ExTRI, NTNU.Curated, RegNetwork, TRED, DoRothEA confidence D; PMID 14660677]
Transcription factors without a cited paper, each regulates transcription of A0A8I5ZPI7: F7FAC1 [ARACNe-GTEx, JASPAR, KEGG, DoRothEA confidence B]; Foxm1 [TFe, DoRothEA confidence A]; Tcf7, Tead2 [KEGG, ReMap, DoRothEA confidence B]
Binding partners, no direction known: A0A8I6AEB9 [DOMINO, HPRD, Lit-BM-17, SPIKE; PMID 16182291]; Cdk2 [HINT, IntAct, Lit-BM-17; PMID 33961781, 9840943, 26186194, 9178893]